Organism: Streptomyces calvus. Proteins placed by automatic annotation (unreviewed entries).

Member: enoyl-[acyl-carrier-protein] reductase (NADH) (EC 1.3.1.9). Genes: CD934_26600 (A0A514JWU3)
  a 2,3-saturated acyl-[ACP] + NAD(+) = a (2E)-enoyl-[ACP] + NADH + H(+) [RHEA:10240]

Pathway: mycolic acid biosynthesis (lipid metabolism) in Streptomyces calvus.
